Riboflavin biosynthesis in Legionella brunensis

Class: Cofactor biosynthesis. Proteins placed by automatic annotation (unreviewed entries).

Sub-pathway: 2-hydroxy-3-oxobutyl phosphate from D-ribulose 5-phosphate
Step 1 of 1: 3,4-dihydroxy-2-butanone-4-phosphate synthase (EC 4.1.99.12); GTP cyclohydrolase II (EC 3.5.4.25). Genes: ribA (Lbru_0410, A0A0W0SU38)
  D-ribulose 5-phosphate = (2S)-2-hydroxy-3-oxobutyl phosphate + formate + H(+) [RHEA:18457]
  GTP + 4 H2O = 2,5-diamino-6-hydroxy-4-(5-phosphoribosylamino)-pyrimidine + formate + 2 phosphate + 3 H(+) [RHEA:23704]

Sub-pathway: 5-amino-6-(D-ribitylamino)uracil from GTP
Step 2 of 4: diaminohydroxyphosphoribosylaminopyrimidine deaminase (EC 3.5.4.26); 5-amino-6-(5-phosphoribosylamino)uracil reductase (EC 1.1.1.193). Genes: ribD (Lbru_0408, A0A0W0ST53)
  2,5-diamino-6-hydroxy-4-(5-phosphoribosylamino)-pyrimidine + H2O + H(+) = 5-amino-6-(5-phospho-D-ribosylamino)uracil + NH4(+) [RHEA:21868]
  5-amino-6-(5-phospho-D-ribitylamino)uracil + NADP(+) = 5-amino-6-(5-phospho-D-ribosylamino)uracil + NADPH + H(+) [RHEA:17845]

Sub-pathway: riboflavin from 2-hydroxy-3-oxobutyl phosphate and 5-amino-6-(D-ribitylamino)uracil
Step 1 of 2: 6,7-dimethyl-8-ribityllumazine synthase (EC 2.5.1.78). Genes: ribH (Lbru_0411, A0A0W0SSW4)
  (2S)-2-hydroxy-3-oxobutyl phosphate + 5-amino-6-(D-ribitylamino)uracil = 6,7-dimethyl-8-(1-D-ribityl)lumazine + phosphate + 2 H2O + H(+) [RHEA:26152]
